Xylan degradation in Caldicellulosiruptor owensensis OL

Class: Glycan degradation. Proteins placed by automatic annotation (unreviewed entries).

Other members. Genes: Calow_0043 (E4Q1W4)
